Organism: Candidatus Electrothrix marina. Proteins placed by automatic annotation (unreviewed entries).

Sub-pathway: L-threonine from L-aspartate
Step 2 of 5: aspartate-semialdehyde dehydrogenase (EC 1.2.1.11). Genes: VU01_11954 (A0A444JDI4)
  L-aspartate 4-semialdehyde + phosphate + NADP(+) = 4-phospho-L-aspartate + NADPH + H(+) [RHEA:24284]
Step 3 of 5: homoserine dehydrogenase (EC 1.1.1.3). Genes: VU01_12963 (A0A444JBW8)
  L-homoserine + NADP(+) = L-aspartate 4-semialdehyde + NADPH + H(+) [RHEA:15761]
Step 5 of 5: threonine synthase (EC 4.2.3.1). Genes: VU01_11172 (A0A444JEP1)
  O-phospho-L-homoserine + H2O = L-threonine + phosphate [RHEA:10840]

Pathway: L-threonine biosynthesis (amino-acid biosynthesis) in Candidatus Electrothrix marina.
